Pathway: Biosynthesis of various plant secondary metabolites - Acidithiobacillus sp. YTS05
KEGG pathway aciy00999
Organism: Acidithiobacillus sp. YTS05 (Prokaryotes > Bacteria > other Pseudomonadota > Acidithiobacillus)
Projected from a reference pathway through KEGG orthologs, so not all of it need apply to this organism.
Class: Metabolism > Biosynthesis of other secondary metabolites

Reactions
- L-Methionine => S-Adenosyl-L-methionine. Orthophosphate + Diphosphate + S-Adenosyl-L-methionine <=> ATP + L-Methionine + H2O (R00177, EC 2.5.1.6). Catalysed by S-adenosylmethionine synthetase: metK (MQE22_01250).
- 3-Dehydroshikimate => 3,5-Dehydroshikimate. 3-Dehydroshikimate + NADP+ <=> 3,5-Dehydroshikimate + NADPH + H+ (R12885, EC 1.1.1.25). Catalysed by shikimate dehydrogenase: aroE (MQE22_12365).
